Pathway: Lysosome - Daktulosphaira vitifoliae (grape phylloxera)
KEGG pathway dvt04142
Organism: Daktulosphaira vitifoliae (grape phylloxera) (Eukaryotes > Animals > Insects > other Insecta)
Genes are placed on KEGG's reference pathway by orthology. The organism may not use every step.
Class: Cellular Processes > Transport and catabolism

## Genes
Chc (126900581): clathrin heavy chain [K04646]
AP-2alpha (126895526): AP-2 complex subunit alpha isoform X1 [K11824]
AP-2mu (126898932): AP-2 complex subunit mu [K11826]
AP-2sigma (126905324): AP-2 complex subunit sigma [K11827]
garnet (126908490): AP-3 complex subunit delta-1 [K12396]
rb (126901134): AP-3 complex subunit beta-1 isoform X1 [K12397]
carmine (126894100): AP-3 complex subunit mu-1 isoform X1 [K12398]
or (126901141): AP-3 complex subunit sigma-1 [K12399]
Blos1 (126906772): biogenesis of lysosome-related organelles complex 1 subunit 1 [K20185]
Blos2 (126903551): biogenesis of lysosome-related organelles complex-1 subunit 2 [K16750]
126896780: uncharacterized protein LOC126896780 isoform X1 [K20186]
Blos4 (126903325): biogenesis of lysosome-related organelles complex 1 subunit 4 [K08366]
126896270: biogenesis of lysosome-related organelles complex 1 subunit 5-like [K20187]
126899835: uncharacterized protein LOC126899835 [K20188]
Dysb (126908515): dysbindin protein homolog [K20189]
Snap29 (126903200): synaptosomal-associated protein 29 isoform X1 [K08509]
Syx17 (126908506): syntaxin-17 isoform X1 [K08491]
126903268: formylglycine-generating enzyme [K13444; EC 1.8.3.7]
AP-1gamma (126895399): AP-1 complex subunit gamma-1 [K12391]
AP-1-2beta (126905270): AP-1 complex subunit beta-1 [K12392]
AP-1mu (126893724): AP-1 complex subunit mu-1 [K12393]
AP-1sigma (126903030): AP-1 complex subunit sigma-2 isoform X1 [K12394]
Gga (126901607): ADP-ribosylation factor-binding protein GGA1 isoform X1 [K12404]
Cln3 (126900108): battenin [K12389]
Vps29 (126907236): vacuolar protein sorting-associated protein 29 [K18467]
Vps35 (126908414): vacuolar protein sorting-associated protein 35 [K18468]
Vps26 (126893977): vacuolar protein sorting-associated protein 26B-like [K18466]
Rab7 (126895934): ras-related protein rab7 [K07897; EC 3.6.5.2]
126894519: V-type proton ATPase catalytic subunit A [K02145; EC 7.1.2.2]
Vha55 (126900781): V-type proton ATPase subunit B [K02147]
Vha44 (126903826): V-type proton ATPase subunit C [K02148]
Vha36-1 (126894045): V-type proton ATPase subunit D [K02149]
126897326: V-type proton ATPase subunit E-like [K02150]
Vha26 (126902466): V-type proton ATPase subunit E [K02150]
Vha14-1 (126904833): V-type proton ATPase subunit F [K02151]
Vha13 (126896476): V-type proton ATPase subunit G [K02152]
VhaSFD (126910469): V-type proton ATPase subunit H isoform X1 [K02144]
Vha100-2 (126903770): V-type proton ATPase 116 kDa subunit a1 isoform X1 [K02154]
Vha100-1 (126906582): V-type proton ATPase 116 kDa subunit a 1 isoform X1 [K02154]
VhaPPA1-1 (126900178): V-type proton ATPase 21 kDa proteolipid subunit c'' [K03661]
126910281: V-type proton ATPase 16 kDa proteolipid subunit c isoform X1 [K02155]
126894242: V-type proton ATPase subunit d [K02146]
126908926: V-type proton ATPase subunit d [K02146]
126909801: V-type proton ATPase subunit d-like [K02146]
126907099: V-type proton ATPase subunit e 2-like [K02153]
VhaAC45 (126900352): V-type proton ATPase subunit S1 [K03662]
Rbcn-3A (126900645): dmX-like protein 2 isoform X1 [K24155]
rogdi (126901158): protein rogdi isoform X1 [K24628]
Rbcn-3B (126897427): WD repeat-containing protein 7 isoform X1 [K24738]
mtd (126905599): oxidation resistance protein 1 isoform X1 [K25442]
126899614: lysosome-associated membrane glycoprotein 1 [K28774]
126894170: tetraspanin-9-like [K06497]
126898893: CD63 antigen-like isoform X1 [K06497]
126901321: CD63 antigen-like [K06497]
Vamp7 (126900050): vesicle-associated membrane protein 7 [K08515]
Arl8 (126902705): ADP-ribosylation factor-like protein 8B-A [K07955]
Vps11 (126900321): vacuolar protein sorting-associated protein 11 homolog [K20179]
Vps16A (126904670): vacuolar protein sorting-associated protein 16 homolog isoform X1 [K20180]
dor (126905673): vacuolar protein sorting-associated protein 18 homolog [K20181]
car (126897414): vacuolar protein sorting-associated protein 33A [K20182]
Vps39 (126901023): vam6/Vps39-like protein isoform X1 [K20183]
lt (126896966): vacuolar protein sorting-associated protein 41 homolog [K20184]
126906928: kxDL motif-containing protein CG10681 [K20818]
BORCS5 (126903124): BLOC-1-related complex subunit 5 isoform X1 [K20819]
BORCS6 (126894141): BLOC-1-related complex subunit 6 isoform X1 [K20820]
BORCS7 (126902129): uncharacterized protein LOC126902129 [K20821]
126905105: BLOC-1-related complex subunit 8 homolog [K20822]
Tor (126904527): serine/threonine-protein kinase mTOR [K07203; EC 2.7.11.1]
raptor (126905945): regulatory-associated protein of mTOR [K07204]
Lst8 (126902422): target of rapamycin complex subunit lst8 [K08266]
Tti1 (126900521): TELO2-interacting protein 1 homolog [K20403]
RagA-B (126899256): ras-related GTP-binding protein A [K16185]
RagC-D (126905228): ras-related GTP-binding protein C [K16186]
126907655: uncharacterized protein LOC126907655 [K20397]
Lamtor2 (126906413): ragulator complex protein LAMTOR2 [K20398]
Lamtor3 (126894822): ragulator complex protein LAMTOR3-A [K04370]
Lamtor4 (126904353): ragulator complex protein LAMTOR4 homolog [K20399]
126900825: MTOR-associated protein MEAK7 [K27947]
126905275: sodium-coupled neutral amino acid transporter 9-like [K14995]
anchor (126896006): integral membrane protein GPR155 isoform X1 [K28455]
FIG4 (126909920): polyphosphoinositide phosphatase isoform X1 [K22913; EC 3.1.3.-]
fab1 (126904598): 1-phosphatidylinositol 3-phosphate 5-kinase [K00921; EC 2.7.1.150]
Hgsnat (126900257): heparan-alpha-glucosaminide N-acetyltransferase [K10532; EC 2.3.1.78]
126897672: mucolipin-3-like isoform X1 [K04994]
126906710: lysosomal-associated transmembrane protein 4B [K12387]
Mvl (126903033): protein Malvolio isoform X1 [K21398]
126905675: H(+)/Cl(-) exchange transporter 7-like isoform X1 [K05016]
ClC-b (126905750): H(+)/Cl(-) exchange transporter 7 [K05016]
126906354: osteopetrosis-associated transmembrane protein 1 [K23863]
126896233: two pore calcium channel protein 1-like [K16896]
Npc1a (126901651): NPC intracellular cholesterol transporter 1 isoform X1 [K12385]
126903597: MD-2-related lipid-recognition protein-like [K13443]
126903598: MD-2-related lipid-recognition protein-like [K13443]
126903998: MD-2-related lipid-recognition protein-like [K13443]
126904452: MD-2-related lipid-recognition protein-like [K13443]
126904453: uncharacterized protein LOC126904453 [K13443]
126904731: MD-2-related lipid-recognition protein-like [K13443]
126905806: MD-2-related lipid-recognition protein-like [K13443]
126910403: ecdysteroid-regulated 16 kDa protein-like [K13443]
126898311: ABC-type organic anion transporter ABCA8B-like [K05648]
Vps13 (126904668): intermembrane lipid transfer protein Vps13 [K19525]
Osbp (126896674): oxysterol-binding protein 1 isoform X1 [K20456]
126894801: oxysterol-binding protein-related protein 6-like isoform X1 [K20463]
126896235: equilibrative nucleoside transporter 3-like [K15014]
Ent2 (126900554): equilibrative nucleoside transporter 1 isoform X1 [K15014]
126909304: equilibrative nucleoside transporter 3-like isoform X1 [K15014]
126893498: proton-coupled amino acid transporter-like protein CG1139 isoform X1 [K14209]
126894705: proton-coupled amino acid transporter-like protein pathetic isoform X1 [K14209]
126899740: proton-coupled amino acid transporter-like protein pathetic isoform X1 [K14209]
126900817: proton-coupled amino acid transporter 4-like isoform X1 [K14209]
126903628: proton-coupled amino acid transporter-like protein CG1139 [K14209]
126905297: proton-coupled amino acid transporter-like protein CG1139 isoform X1 [K14209]
126905299: proton-coupled amino acid transporter-like protein CG1139 isoform X1 [K14209]
126905300: proton-coupled amino acid transporter-like protein CG1139 isoform X1 [K14209]
path (126905322): proton-coupled amino acid transporter-like protein pathetic isoform X1 [K14209]
Ctns (126908698): cystinosin homolog isoform X1 [K12386]
126898179: sialin-like [K12301]
126898276: sialin-like [K12301]
126907929: putative inorganic phosphate cotransporter isoform X1 [K12301]
CtsB (126896435): cathepsin B [K01363; EC 3.4.22.1]
126897367: cathepsin B-like cysteine proteinase 2 [K01363; EC 3.4.22.1]
126898178: cathepsin B-like cysteine proteinase 6 [K01363; EC 3.4.22.1]
126898195: cathepsin B-like cysteine proteinase 6 [K01363; EC 3.4.22.1]
126899574: cathepsin B-like [K01363; EC 3.4.22.1]
126899669: cathepsin B-like cysteine proteinase 3 [K01363; EC 3.4.22.1]
126899820: cathepsin B-like [K01363; EC 3.4.22.1]
126899983: cathepsin B-like [K01363; EC 3.4.22.1]
126899984: cathepsin B-like [K01363; EC 3.4.22.1]
126899985: cathepsin B-like isoform X1 [K01363; EC 3.4.22.1]
126899986: cathepsin B-like isoform X1 [K01363; EC 3.4.22.1]
126899987: cathepsin B-like [K01363; EC 3.4.22.1]
126902487: cathepsin B-like cysteine proteinase 4 [K01363; EC 3.4.22.1]
126907450: cathepsin B-like cysteine proteinase 4 [K01363; EC 3.4.22.1]
126909067: cathepsin B-like [K01363; EC 3.4.22.1]
126896313: uncharacterized protein LOC126896313 [K01379; EC 3.4.23.5]
126896798: lysosomal aspartic protease [K01379; EC 3.4.23.5]
126908514: cathepsin F-like isoform X1 [K01373; EC 3.4.22.41]
126894260: procathepsin L [K01365; EC 3.4.22.15]
126905710: cathepsin O-like [K01374; EC 3.4.22.42]
126897564: legumain-like isoform X1 [K01369; EC 3.4.22.34]
126897566: legumain-like [K01369; EC 3.4.22.34]
126897567: legumain-like [K01369; EC 3.4.22.34]
126895768: beta-galactosidase-like [K12309; EC 3.2.1.23]
126900271: beta-galactosidase-like [K12309; EC 3.2.1.23]
126901143: beta-galactosidase-like [K12309; EC 3.2.1.23]
126903167: lysosomal alpha-glucosidase-like [K12316; EC 3.2.1.20]
126905974: lysosomal acid glucosylceramidase-like isoform X1 [K01201; EC 3.2.1.45]
126896684: alpha-N-acetylgalactosaminidase-like isoform X1 [K01204; EC 3.2.1.49]
126902618: alpha-N-acetylgalactosaminidase-like [K01204; EC 3.2.1.49]
126908660: alpha-N-acetylgalactosaminidase [K01204; EC 3.2.1.49]
126909271: alpha-N-acetylgalactosaminidase-like [K01204; EC 3.2.1.49]
126894033: beta-glucuronidase-like isoform X1 [K01195; EC 3.2.1.31]
126901184: beta-glucuronidase-like isoform X1 [K01195; EC 3.2.1.31]
Fuca (126907004): plasma alpha-L-fucosidase [K01206; EC 3.2.1.51]
126904104: beta-hexosaminidase subunit beta-like [K12373; EC 3.2.1.52]
126907005: chitooligosaccharidolytic beta-N-acetylglucosaminidase-like [K12373; EC 3.2.1.52]
126908713: chitooligosaccharidolytic beta-N-acetylglucosaminidase-like isoform X1 [K12373; EC 3.2.1.52]
beta-Man (126895428): beta-mannosidase isoform X1 [K01192; EC 3.2.1.25]
126895070: lysosomal alpha-mannosidase-like [K12311; EC 3.2.1.24]
126902964: lysosomal alpha-mannosidase-like [K12311; EC 3.2.1.24]
126902965: lysosomal alpha-mannosidase-like [K12311; EC 3.2.1.24]
126910313: hyaluronidase-like [K01197; EC 3.2.1.35]
126894771: arylsulfatase B-like isoform X1 [K01135; EC 3.1.6.12]
126897864: arylsulfatase B-like [K01135; EC 3.1.6.12]
126901713: arylsulfatase B-like [K01135; EC 3.1.6.12]
126894785: lipase 3-like [K01052; EC 3.1.1.13]
126894786: lipase 3-like isoform X1 [K01052; EC 3.1.1.13]
126894831: lipase 3-like isoform X1 [K01052; EC 3.1.1.13]
126895144: lipase 3-like [K01052; EC 3.1.1.13]
126898936: phospholipase A2 group XV-like isoform X1 [K06129; EC 3.1.1.5]
DNaseII (126903335): cell-death-related nuclease 7 isoform X1 [K01158; EC 3.1.22.1]
126894089: lysosomal acid phosphatase-like isoform X1 [K14410; EC 3.1.3.2]
126897252: prostatic acid phosphatase-like isoform X1 [K14410; EC 3.1.3.2]
126900293: prostatic acid phosphatase-like [K14410; EC 3.1.3.2]
126900294: testicular acid phosphatase homolog [K14410; EC 3.1.3.2]
126904072: prostatic acid phosphatase-like isoform X1 [K14410; EC 3.1.3.2]
126910251: lysosomal acid phosphatase-like isoform X1 [K14410; EC 3.1.3.2]
126910252: lysosomal acid phosphatase-like isoform X1 [K14410; EC 3.1.3.2]
126897186: sphingomyelin phosphodiesterase [K12350; EC 3.1.4.12]
126894816: N(4)-(Beta-N-acetylglucosaminyl)-L-asparaginase- like [K01444; EC 3.5.1.26]
Sap-r (126901409): uncharacterized protein LOC126901409 isoform X1 [K12382]
Ppt1 (126895513): palmitoyl-protein thioesterase 1 isoform X1 [K01074; EC 3.1.2.22]
Ppt2 (126897384): lysosomal thioesterase PPT2 homolog isoform X1 [K01074; EC 3.1.2.22]
126896122: lipopolysaccharide-induced tumor necrosis factor-alpha factor homolog
126896126: lipopolysaccharide-induced tumor necrosis factor-alpha factor homolog isoform X1
